Folate biosynthesis in Natronosporangium hydrolyticum DSM 106523

Genome GCF_016925615.1 (Actinomycetota); 8 of 9 orthologous groups present.

- FolE, GTP cyclohydrolase I (COG0302; EC 3.5.4.16): JQS43_RS24230 (WP_239676669.1, 210 aa)
  GTP + H2O = 7,8-dihydroneopterin 3'-triphosphate + formate + H(+)
- NIF3, GTP cyclohydrolase II (COG0327; EC 3.5.4.16): JQS43_RS16900 (WP_239675367.1, 280 aa)
  GTP + H2O = 7,8-dihydroneopterin 3'-triphosphate + formate + H(+)
- PhoA, Alkaline phosphatase (COG1785; EC 3.1.3.1): JQS43_RS25140 (WP_239676835.1, 657 aa)
  a phosphate monoester + H2O = an alcohol + phosphate
- FolB, Dihydroneopterin aldolase (COG1539; EC 4.1.2.25): JQS43_RS01255 (WP_239679265.1, 130 aa)
  7,8-dihydroneopterin = 6-hydroxymethyl-7,8-dihydropterin + glycolaldehyde
- FolK, 7,8-dihydro-6-hydroxymethylpterin-pyrophosphokinase (COG0801; EC 2.7.6.3): JQS43_RS01260 (WP_239677211.1, 180 aa)
  6-hydroxymethyl-7,8-dihydropterin + ATP = (7,8-dihydropterin-6-yl)methyl diphosphate + AMP + H(+)
- FolP, Dihydropteroate synthase (COG0294; EC 2.5.1.15): JQS43_RS01250 (WP_239679264.1, 269 aa), JQS43_RS15720 (WP_239675144.1, 294 aa)
  (7,8-dihydropterin-6-yl)methyl diphosphate + 4-aminobenzoate = 7,8-dihydropteroate + diphosphate
- FolC, Folylpolyglutamate synthase/Dihydrofolate synthase (COG0285; EC 6.3.2.12;EC 6.3.2.17): JQS43_RS07135 (WP_239678266.1, 444 aa)
  7,8-dihydropteroate + L-glutamate + ATP = 7,8-dihydrofolate + ADP + phosphate + H(+); (6S)-5,6,7,8-tetrahydrofolyl-(gamma-L-Glu)(n) + L-glutamate + ATP = (6S)-5,6,7,8-tetrahydrofolyl-(gamma-L-Glu)(n+1) + ADP + phosphate + H(+)
- FolA, Dihydrofolate reductase (COG0262; EC 1.5.1.3): JQS43_RS03155 (WP_239677552.1, 208 aa), JQS43_RS05675 (WP_239678011.1, 187 aa), JQS43_RS07160 (WP_239678270.1, 206 aa), JQS43_RS09380 (WP_239678672.1, 198 aa), JQS43_RS11845 (WP_239679135.1, 131 aa), JQS43_RS13960 (WP_239674823.1, 199 aa), JQS43_RS15130 (WP_239675033.1, 193 aa), JQS43_RS15200 (WP_239675047.1, 187 aa), JQS43_RS15370 (WP_239675077.1, 186 aa), JQS43_RS15980 (WP_239675190.1, 178 aa), JQS43_RS16135 (WP_239675221.1, 192 aa)
  (6S)-5,6,7,8-tetrahydrofolate + NADP(+) = 7,8-dihydrofolate + NADPH + H(+)
Not found in this genome: FolE2 (COG1469)
